Organism: Shinella zoogloeoides. Proteins placed by automatic annotation (unreviewed entries).

Sub-pathway: FAD from FMN
Step 1 of 1: FAD synthase (EC 2.7.7.2); riboflavin kinase (EC 2.7.1.26). Genes: GR156_06700 (A0A6N8T9M1)
  FMN + ATP + H(+) = FAD + diphosphate [RHEA:17237]
  riboflavin + ATP = FMN + ADP + H(+) [RHEA:14357]

Pathway: FAD biosynthesis (cofactor biosynthesis) in Shinella zoogloeoides.
